Organism: Wallemia ichthyophaga EXF-994. Proteins placed by automatic annotation (unreviewed entries).

Member: thymidylate synthase (EC 2.1.1.45). Genes: J056_001057 (R9AJD0)
  dUMP + (6R)-5,10-methylene-5,6,7,8-tetrahydrofolate = 7,8-dihydrofolate + dTMP [RHEA:12104]

Pathway: dTTP biosynthesis (pyrimidine metabolism) in Wallemia ichthyophaga EXF-994.
